(R)-pantothenate biosynthesis in Eilatimonas milleporae

Class: Cofactor biosynthesis. Proteins placed by automatic annotation (unreviewed entries).

Sub-pathway: (R)-pantoate from 3-methyl-2-oxobutanoate
Step 1 of 2: 3-methyl-2-oxobutanoate hydroxymethyltransferase (EC 2.1.2.11). Genes: panB (BXY39_1263, A0A3M0CG98)
  (6R)-5,10-methylene-5,6,7,8-tetrahydrofolate + 3-methyl-2-oxobutanoate + H2O = 2-dehydropantoate + (6S)-5,6,7,8-tetrahydrofolate [RHEA:11824]

Sub-pathway: (R)-pantothenate from (R)-pantoate and beta-alanine
Step 1 of 1: pantoate--beta-alanine ligase (AMP-forming) (EC 6.3.2.1). Genes: panC (BXY39_2754, A0A3M0C3Q8)
  (R)-pantoate + beta-alanine + ATP = (R)-pantothenate + AMP + diphosphate + H(+) [RHEA:10912]
